D-alanine biosynthesis in Flavobacterium chilense

Class: Amino-acid biosynthesis. Proteins placed by automatic annotation (unreviewed entries).

Sub-pathway: D-alanine from L-alanine
Step 1 of 1: alanine racemase (EC 5.1.1.1). Genes: SAMN05444484_108187 (A0A1M7KZ73)
  L-alanine = D-alanine [RHEA:20249]
